AGORA2 Clostridium amazonitimonense MGYG HGUT 01477: Fatty acid synthesis
Organism: Clostridium amazonitimonense MGYG HGUT 01477
77 reactions and 10 genes.

1. 3-oxoacyl-[acyl-carrier-protein] synthase (n-C10:0), EC 2.3.1.41
   proton + Malonyl-[acyl-carrier protein] + Octanoyl-ACP (n-C8:0ACP) → 3-Oxodecanoyl-[acyl-carrier protein] + acyl carrier protein + Carbon dioxide  (cytosol)
   Genes: TV46_RS08265 and (TV46_RS08290 or TV46_RS16320 or TV46_RS00600)
   MetaNetX MNXR81380

2. 3-oxoacyl-[acyl-carrier-protein] reductase (n-C10:0), EC 1.1.1.100
   3-Oxodecanoyl-[acyl-carrier protein] + proton + Nicotinamide adenine dinucleotide phosphate - reduced ⇌ (R)-3-Hydroxydecanoyl-[acyl-carrier protein] + Nicotinamide adenine dinucleotide phosphate  (cytosol)
   Genes: TV46_RS10280 or TV46_RS06445 or TV46_RS08270 or TV46_RS04615
   MetaNetX MNXR68183

3. 10-methyl-undecanoyl-ACPmalonyl-[acyl-carrier-protein] C-acyltransferase (decarboxylating), EC 2.3.1.41
   10-methyl-undecanoyl-ACP + proton + Malonyl-[acyl-carrier protein] → 12-methyl-3-oxo-tridecanoyl-ACP + acyl carrier protein + Carbon dioxide  (cytosol)
   Genes: TV46_RS08265 and (TV46_RS08290 or TV46_RS00600 or TV46_RS16320)
   MetaNetX MNXR47572

4. 12-methyl-3-oxo-tridecanoyl-ACPNADP+ oxidoreductase, EC 1.1.1.100
   12-methyl-3-oxo-tridecanoyl-ACP + proton + Nicotinamide adenine dinucleotide phosphate - reduced ⇌ 12-methyl-3-hydroxy-tridecanoyl-ACP + Nicotinamide adenine dinucleotide phosphate  (cytosol)
   Genes: TV46_RS06445 or TV46_RS10280 or TV46_RS04615 or TV46_RS08270
   MetaNetX MNXR27700

5. 3-oxoacyl-[acyl-carrier-protein] synthase (n-C12:0), EC 2.3.1.41
   Decanoyl-ACP (n-C10:0ACP) + proton + Malonyl-[acyl-carrier protein] → 3-Oxododecanoyl-[acyl-carrier protein] + acyl carrier protein + Carbon dioxide  (cytosol)
   Genes: TV46_RS08265 and (TV46_RS16320 or TV46_RS00600 or TV46_RS08290)
   MetaNetX MNXR81381

6. 3-oxoacyl-[acyl-carrier-protein] reductase (n-C12:0), EC 1.1.1.100
   3-Oxododecanoyl-[acyl-carrier protein] + proton + Nicotinamide adenine dinucleotide phosphate - reduced ⇌ (R)-3-Hydroxydodecanoyl-[acyl-carrier protein] + Nicotinamide adenine dinucleotide phosphate  (cytosol)
   Genes: TV46_RS10280 or TV46_RS06445 or TV46_RS08270 or TV46_RS04615
   MetaNetX MNXR68184

7. 12-methyl-tridecanoyl-ACPmalonyl-[acyl-carrier-protein] C-acyltransferase (decarboxylating), EC 2.3.1.41
   12-methyl-tridecanoyl-ACP + proton + Malonyl-[acyl-carrier protein] → 14-methyl-3-oxo-pentadecanoyl-ACP + acyl carrier protein + Carbon dioxide  (cytosol)
   Genes: TV46_RS08265 and (TV46_RS16320 or TV46_RS00600 or TV46_RS08290)
   MetaNetX MNXR47573

8. 14-methyl-3-oxo-pentadecanoyl-ACPNADP+ oxidoreductase, EC 1.1.1.100
   14-methyl-3-oxo-pentadecanoyl-ACP + proton + Nicotinamide adenine dinucleotide phosphate - reduced ⇌ 14-methyl-3-hydroxy-pentadecanoyl-ACP + Nicotinamide adenine dinucleotide phosphate  (cytosol)
   Genes: TV46_RS08270 or TV46_RS04615 or TV46_RS10280 or TV46_RS06445
   MetaNetX MNXR27704

9. 3-oxoacyl-[acyl-carrier-protein] synthase (n-C14:0), EC 2.3.1.41
   Dodecanoyl-ACP (n-C12:0ACP) + proton + Malonyl-[acyl-carrier protein] → 3-Oxotetradecanoyl-[acyl-carrier protein] + acyl carrier protein + Carbon dioxide  (cytosol)
   Genes: TV46_RS08265 and (TV46_RS00600 or TV46_RS16320 or TV46_RS08290)
   MetaNetX MNXR81382

10. 3-oxoacyl-[acyl-carrier-protein] reductase (n-C14:0), EC 1.1.1.100
   3-Oxotetradecanoyl-[acyl-carrier protein] + proton + Nicotinamide adenine dinucleotide phosphate - reduced ⇌ (R)-3-Hydroxytetradecanoyl-[acyl-carrier protein] + Nicotinamide adenine dinucleotide phosphate  (cytosol)
   Genes: TV46_RS04615 or TV46_RS08270 or TV46_RS06445 or TV46_RS10280
   MetaNetX MNXR68185

11. 3-oxoacyl-[acyl-carrier-protein] synthase (n-C16:0), EC 2.3.1.41
   proton + Malonyl-[acyl-carrier protein] + Myristoyl-ACP (n-C14:0ACP) → 3-Oxohexadecanoyl-[acyl-carrier protein] + acyl carrier protein + Carbon dioxide  (cytosol)
   Genes: TV46_RS08265 and (TV46_RS16320 or TV46_RS00600 or TV46_RS08290)
   MetaNetX MNXR81383

12. 3-oxoacyl-[acyl-carrier-protein] reductase (n-C16:0), EC 1.1.1.100
   3-Oxohexadecanoyl-[acyl-carrier protein] + proton + Nicotinamide adenine dinucleotide phosphate - reduced ⇌ R-3-hydroxypalmitoyl-[acyl-carrier protein] + Nicotinamide adenine dinucleotide phosphate  (cytosol)
   Genes: TV46_RS08270 or TV46_RS04615 or TV46_RS10280 or TV46_RS06445
   MetaNetX MNXR68186

13. 3-oxoacyl-[acyl-carrier-protein] synthase (n-C18:0), EC 2.3.1.41
   proton + Malonyl-[acyl-carrier protein] + Palmitoyl-ACP (n-C16:0ACP) → 3-Oxooctadecanoyl-[acyl-carrier protein] + acyl carrier protein + Carbon dioxide  (cytosol)
   Genes: TV46_RS08265 and (TV46_RS00600 or TV46_RS16320 or TV46_RS08290)
   MetaNetX MNXR79893

14. 3-oxoacyl-[acyl-carrier-protein] reductase (n-C18:0), EC 1.1.1.100
   3-Oxooctadecanoyl-[acyl-carrier protein] + proton + Nicotinamide adenine dinucleotide phosphate - reduced ⇌ (R)-3-Hydroxyoctadecanoyl-[acyl-carrier protein] + Nicotinamide adenine dinucleotide phosphate  (cytosol)
   Genes: TV46_RS04615 or TV46_RS08270 or TV46_RS06445 or TV46_RS10280
   MetaNetX MNXR27735

15. 2-methylpropionyl-ACPmalonyl-[acyl-carrier-protein] C-acyltransferase (decarboxylating), EC 2.3.1.41
   2-methylpropionyl-ACP,isobutyryl-ACP + proton + Malonyl-[acyl-carrier protein] → 4-methyl-3-oxo-pentanoyl-ACP + acyl carrier protein + Carbon dioxide  (cytosol)
   Genes: TV46_RS08265 and (TV46_RS00600 or TV46_RS16320 or TV46_RS08290)
   MetaNetX MNXR47568

16. 4-methyl-3-oxo-pentanoyl-ACPNADP+ oxidoreductase, EC 1.1.1.100
   4-methyl-3-oxo-pentanoyl-ACP + proton + Nicotinamide adenine dinucleotide phosphate - reduced ⇌ 4-methyl-3-hydroxy-pentanoyl-ACP + Nicotinamide adenine dinucleotide phosphate  (cytosol)
   Genes: TV46_RS08270 or TV46_RS04615 or TV46_RS10280 or TV46_RS06445
   MetaNetX MNXR27684

17. 3-methylbutanoyl-ACPmalonyl-[acyl-carrier-protein] C-acyltransferase (decarboxylating), EC 2.3.1.41
   3-methylbutanoyl-ACP,isovaleryl-ACP + proton + Malonyl-[acyl-carrier protein] → 5-methyl-3-oxo-hexanoyl-ACP + acyl carrier protein + Carbon dioxide  (cytosol)
   Genes: TV46_RS08265 and (TV46_RS00600 or TV46_RS16320 or TV46_RS08290)
   MetaNetX MNXR47561

18. 5-methyl-3-oxo-hexanoyl-ACPNADP+ oxidoreductase, EC 1.1.1.100
   5-methyl-3-oxo-hexanoyl-ACP + proton + Nicotinamide adenine dinucleotide phosphate - reduced ⇌ 5-methyl-3-hydroxy-hexanoyl-ACP + Nicotinamide adenine dinucleotide phosphate  (cytosol)
   Genes: TV46_RS04615 or TV46_RS08270 or TV46_RS06445 or TV46_RS10280
   MetaNetX MNXR27659

19. 5-methyl-3-hydroxy-hexanoyl-ACP hydro-lyase, EC 4.2.1.59
   5-methyl-3-hydroxy-hexanoyl-ACP → 5-methyl-trans-hex-2-enoyl-ACP + Water  (cytosol)
   MetaNetX MNXR27660

20. 5mthex2eACP[c][e]:nad[c]P+ oxidoreductase (A-specific), EC 1.3.1.10
   5-methyl-trans-hex-2-enoyl-ACP + proton + Nicotinamide adenine dinucleotide phosphate - reduced → 5-methyl-hexanoyl-ACP + Nicotinamide adenine dinucleotide phosphate  (cytosol)
   MetaNetX MNXR27661

21. 5-methyl-hexanoyl-ACPmalonyl-[acyl-carrier-protein] C-acyltransferase (decarboxylating), EC 2.3.1.41
   5-methyl-hexanoyl-ACP + proton + Malonyl-[acyl-carrier protein] → 7-methyl-3-oxo-octanoyl-ACP + acyl carrier protein + Carbon dioxide  (cytosol)
   Genes: (TV46_RS08290 or TV46_RS00600 or TV46_RS16320) and TV46_RS08265
   MetaNetX MNXR47562

22. 7-methyl-3-oxo-octanoyl-ACPNADP+ oxidoreductase, EC 1.1.1.100
   7-methyl-3-oxo-octanoyl-ACP + proton + Nicotinamide adenine dinucleotide phosphate - reduced ⇌ 7-methyl-3-hydroxy-octanoyl-ACP + Nicotinamide adenine dinucleotide phosphate  (cytosol)
   Genes: TV46_RS04615 or TV46_RS08270 or TV46_RS06445 or TV46_RS10280
   MetaNetX MNXR27663

23. 7-methyl-3-hydroxy-octanoyl-ACP hydro-lyase, EC 4.2.1.59
   7-methyl-3-hydroxy-octanoyl-ACP → 7-methyl-trans-oct-2-enoyl-ACP + Water  (cytosol)
   MetaNetX MNXR27664

24. 7mtoct2eACP[c][e]:nad[c]P+ oxidoreductase (A-specific), EC 1.3.1.10
   7-methyl-trans-oct-2-enoyl-ACP + proton + Nicotinamide adenine dinucleotide phosphate - reduced → 7-methyl-octanoyl-ACP + Nicotinamide adenine dinucleotide phosphate  (cytosol)
   MetaNetX MNXR27665

25. 7-methyl-octanoyl-ACPmalonyl-[acyl-carrier-protein] C-acyltransferase (decarboxylating), EC 2.3.1.41
   7-methyl-octanoyl-ACP + proton + Malonyl-[acyl-carrier protein] → 9-methyl-3-oxo-decanoyl-ACP + acyl carrier protein + Carbon dioxide  (cytosol)
   Genes: TV46_RS08265 and (TV46_RS00600 or TV46_RS16320 or TV46_RS08290)
   MetaNetX MNXR47563

26. 9-methyl-3-oxo-decanoyl-ACPNADP+ oxidoreductase, EC 1.1.1.100
   9-methyl-3-oxo-decanoyl-ACP + proton + Nicotinamide adenine dinucleotide phosphate - reduced ⇌ 9-methyl-3-hydroxy-decanoyl-ACP + Nicotinamide adenine dinucleotide phosphate  (cytosol)
   Genes: TV46_RS04615 or TV46_RS08270 or TV46_RS06445 or TV46_RS10280
   MetaNetX MNXR27667

27. 9-methyl-3-hydroxy-decanoyl-ACP hydro-lyase, EC 4.2.1.59
   9-methyl-3-hydroxy-decanoyl-ACP → 9-methyl-trans-dec-2-enoyl-ACP + Water  (cytosol)
   MetaNetX MNXR27668

28. 9-methyl-trans-dec-2-enoyl-ACPNAD+ oxidoreductase (A-specific), EC 1.3.1.9
   9-methyl-trans-dec-2-enoyl-ACP + proton + Nicotinamide adenine dinucleotide - reduced → 9-methyl-decanoyl-ACP + Nicotinamide adenine dinucleotide  (cytosol)
   MetaNetX MNXR27715

29. 9-methyl-decanoyl-ACPmalonyl-[acyl-carrier-protein] C-acyltransferase (decarboxylating), EC 2.3.1.41
   9-methyl-decanoyl-ACP + proton + Malonyl-[acyl-carrier protein] → 11-methyl-3-oxo-dodecanoyl-ACP + acyl carrier protein + Carbon dioxide  (cytosol)
   Genes: (TV46_RS00600 or TV46_RS16320 or TV46_RS08290) and TV46_RS08265
   MetaNetX MNXR47564

30. 11-methyl-3-oxo-dodecanoyl-ACPNADP+ oxidoreductase, EC 1.1.1.100
   11-methyl-3-oxo-dodecanoyl-ACP + proton + Nicotinamide adenine dinucleotide phosphate - reduced ⇌ 11-methyl-3-hydroxy-dodecanoyl-ACP + Nicotinamide adenine dinucleotide phosphate  (cytosol)
   Genes: TV46_RS04615 or TV46_RS08270 or TV46_RS06445 or TV46_RS10280
   MetaNetX MNXR27671

31. 11-methyl-3-hydroxy-dodecanoyl-ACP hydro-lyase, EC 4.2.1.59
   11-methyl-3-hydroxy-dodecanoyl-ACP → 11-methyl-trans-dodec-2-enoyl-ACP + Water  (cytosol)
   MetaNetX MNXR27672

32. 11-methyl-trans-dodec-2-enoyl-ACPNAD+ oxidoreductase (A-specific), EC 1.3.1.9
   11-methyl-trans-dodec-2-enoyl-ACP + proton + Nicotinamide adenine dinucleotide - reduced → 11-methyl-dodecanoyl-ACP + Nicotinamide adenine dinucleotide  (cytosol)
   MetaNetX MNXR27716

33. 11-methyl-dodecanoyl-ACPmalonyl-[acyl-carrier-protein] C-acyltransferase (decarboxylating), EC 2.3.1.41
   11-methyl-dodecanoyl-ACP + proton + Malonyl-[acyl-carrier protein] → 13-methyl-3-oxo-tetra-decanoyl-ACP + acyl carrier protein + Carbon dioxide  (cytosol)
   Genes: TV46_RS08265 and (TV46_RS16320 or TV46_RS00600 or TV46_RS08290)
   MetaNetX MNXR47565

34. 13-methyl-3-oxo-tetra-decanoyl-ACPNADP+ oxidoreductase, EC 1.1.1.100
   13-methyl-3-oxo-tetra-decanoyl-ACP + proton + Nicotinamide adenine dinucleotide phosphate - reduced ⇌ 13-methyl-3-hydroxy-tetra-decanoyl-ACP + Nicotinamide adenine dinucleotide phosphate  (cytosol)
   Genes: TV46_RS06445 or TV46_RS10280 or TV46_RS04615 or TV46_RS08270
   MetaNetX MNXR27675

35. 13-methyl-3-hydroxy-tetra-decanoyl-ACP hydro-lyase, EC 4.2.1.59
   13-methyl-3-hydroxy-tetra-decanoyl-ACP → 13-methyl-trans-tetra-dec-2-enoyl-ACP + Water  (cytosol)
   MetaNetX MNXR27676

36. 13-methyl-trans-tetra-dec-2-enoyl-ACPNAD+ oxidoreductase (A-specific), EC 1.3.1.9
   13-methyl-trans-tetra-dec-2-enoyl-ACP + proton + Nicotinamide adenine dinucleotide - reduced → 13-methyl-tetra-decanoyl-ACP + Nicotinamide adenine dinucleotide  (cytosol)
   MetaNetX MNXR27717

37. 13-methyl-tetra-decanoyl-ACPmalonyl-[acyl-carrier-protein] C-acyltransferase (decarboxylating), EC 2.3.1.41
   13-methyl-tetra-decanoyl-ACP + proton + Malonyl-[acyl-carrier protein] → 15-methyl-3-oxo-hexa-decanoyl-ACP + acyl carrier protein + Carbon dioxide  (cytosol)
   Genes: (TV46_RS16320 or TV46_RS00600 or TV46_RS08290) and TV46_RS08265
   MetaNetX MNXR47566

38. 15-methyl-3-oxo-hexa-decanoyl-ACPNADP+ oxidoreductase, EC 1.1.1.100
   15-methyl-3-oxo-hexa-decanoyl-ACP + proton + Nicotinamide adenine dinucleotide phosphate - reduced ⇌ 15-methyl-3-hydroxy-hexa-decanoyl-ACP + Nicotinamide adenine dinucleotide phosphate  (cytosol)
   Genes: TV46_RS08270 or TV46_RS04615 or TV46_RS10280 or TV46_RS06445
   MetaNetX MNXR27679

39. 15-methyl-3-hydroxy-hexa-decanoyl-ACP hydro-lyase, EC 4.2.1.59
   15-methyl-3-hydroxy-hexa-decanoyl-ACP → 15-methyl-trans-hexa-dec-2-enoyl-ACP + Water  (cytosol)
   MetaNetX MNXR27680

40. 15mtpalm2eACP[c][e]:nad[c]P+ oxidoreductase (A-specific), EC 1.3.1.10
   15-methyl-trans-hexa-dec-2-enoyl-ACP + proton + Nicotinamide adenine dinucleotide phosphate - reduced → 15-methyl-hexa-decanoyl-ACP + Nicotinamide adenine dinucleotide phosphate  (cytosol)
   MetaNetX MNXR27681

41. 4-methyl-3-oxo-hexanoyl-ACPmalonyl-[acyl-carrier-protein] C-acyltransferase (decarboxylating), EC 2.3.1.41
   2-methylbutanoyl-ACP,2-methylbutyryl-ACP + proton + Malonyl-[acyl-carrier protein] → 4-methyl-3-oxo-hexanoyl-ACP + acyl carrier protein + Carbon dioxide  (cytosol)
   Genes: (TV46_RS00600 or TV46_RS16320 or TV46_RS08290) and TV46_RS08265
   MetaNetX MNXR47554

42. 4-methyl-3-oxo-hexanoyl-ACPNADP+ oxidoreductase, EC 1.1.1.100
   4-methyl-3-oxo-hexanoyl-ACP + proton + Nicotinamide adenine dinucleotide phosphate - reduced ⇌ 4-methyl-3-hydroxy-hexanoyl-ACP + Nicotinamide adenine dinucleotide phosphate  (cytosol)
   Genes: TV46_RS10280 or TV46_RS06445 or TV46_RS08270 or TV46_RS04615
   MetaNetX MNXR27634

43. 4-methyl-3-hydroxy-hexanoyl-ACP hydro-lyase, EC 4.2.1.59
   4-methyl-3-hydroxy-hexanoyl-ACP → 4-methyl-trans-hex-2-enoyl-ACP + Water  (cytosol)
   MetaNetX MNXR27635

44. 4mthex2eACP[c][e]:nad[c]P+ oxidoreductase (A-specific), EC 1.3.1.10
   4-methyl-trans-hex-2-enoyl-ACP + proton + Nicotinamide adenine dinucleotide phosphate - reduced → 4-methyl-hexanoyl-ACP + Nicotinamide adenine dinucleotide phosphate  (cytosol)
   MetaNetX MNXR27636

45. 4-methyl-hexanoyl-ACPmalonyl-[acyl-carrier-protein] C-acyltransferase (decarboxylating), EC 2.3.1.41
   4-methyl-hexanoyl-ACP + proton + Malonyl-[acyl-carrier protein] → 6-methyl-3-oxo-octanoyl-ACP + acyl carrier protein + Carbon dioxide  (cytosol)
   Genes: TV46_RS08265 and (TV46_RS00600 or TV46_RS16320 or TV46_RS08290)
   MetaNetX MNXR47555

46. 6-methyl-3-oxo-octanoyl-ACPNADP+ oxidoreductase, EC 1.1.1.100
   6-methyl-3-oxo-octanoyl-ACP + proton + Nicotinamide adenine dinucleotide phosphate - reduced ⇌ 6-methyl-3-hydroxy-octanoyl-ACP + Nicotinamide adenine dinucleotide phosphate  (cytosol)
   Genes: TV46_RS08270 or TV46_RS04615 or TV46_RS10280 or TV46_RS06445
   MetaNetX MNXR27638

47. 6-methyl-3-hydroxy-octanoyl-ACP hydro-lyase, EC 4.2.1.59
   6-methyl-3-hydroxy-octanoyl-ACP → 6-methyl-trans-oct-2-enoyl-ACP + Water  (cytosol)
   MetaNetX MNXR27639

48. 6-methyl-trans-oct-2-enoyl-ACPNAD+ oxidoreductase (A-specific), EC 1.3.1.9
   6-methyl-trans-oct-2-enoyl-ACP + proton + Nicotinamide adenine dinucleotide - reduced → 6-methyl-octanoyl-ACP + Nicotinamide adenine dinucleotide  (cytosol)
   MetaNetX MNXR27708

49. 6-methyl-octanoyl-ACPmalonyl-[acyl-carrier-protein] C-acyltransferase (decarboxylating), EC 2.3.1.41
   6-methyl-octanoyl-ACP + proton + Malonyl-[acyl-carrier protein] → 8-methyl-3-oxo-decanoyl-ACP + acyl carrier protein + Carbon dioxide  (cytosol)
   Genes: TV46_RS08265 and (TV46_RS08290 or TV46_RS16320 or TV46_RS00600)
   MetaNetX MNXR47556

50. 8-methyl-3-oxo-decanoyl-ACPNADP+ oxidoreductase, EC 1.1.1.100
   8-methyl-3-oxo-decanoyl-ACP + proton + Nicotinamide adenine dinucleotide phosphate - reduced ⇌ 8-methyl-3-hydroxy-decanoyl-ACP + Nicotinamide adenine dinucleotide phosphate  (cytosol)
   Genes: TV46_RS06445 or TV46_RS10280 or TV46_RS04615 or TV46_RS08270
   MetaNetX MNXR27642

51. 8-methyl-3-hydroxy-decanoyl-ACP hydro-lyase, EC 4.2.1.59
   8-methyl-3-hydroxy-decanoyl-ACP → 8-methyl-trans-dec-2-enoyl-ACP + Water  (cytosol)
   MetaNetX MNXR27643

52. 8-methyl-trans-dec-2-enoyl-ACPNAD+ oxidoreductase (A-specific), EC 1.3.1.9
   8-methyl-trans-dec-2-enoyl-ACP + proton + Nicotinamide adenine dinucleotide - reduced → 8-methyl-decanoyl-ACP + Nicotinamide adenine dinucleotide  (cytosol)
   MetaNetX MNXR27709

53. 8-methyl-decanoyl-ACPmalonyl-[acyl-carrier-protein] C-acyltransferase (decarboxylating), EC 2.3.1.41
   8-methyl-decanoyl-ACP + proton + Malonyl-[acyl-carrier protein] → 10-methyl-3-oxo-dodecanoyl-ACP + acyl carrier protein + Carbon dioxide  (cytosol)
   Genes: (TV46_RS08290 or TV46_RS16320 or TV46_RS00600) and TV46_RS08265
   MetaNetX MNXR47557

54. 10-methyl-3-oxo-dodecanoyl-ACPNADP+ oxidoreductase, EC 1.1.1.100
   10-methyl-3-oxo-dodecanoyl-ACP + proton + Nicotinamide adenine dinucleotide phosphate - reduced ⇌ 10-methyl-3-hydroxy-dodecanoyl-ACP + Nicotinamide adenine dinucleotide phosphate  (cytosol)
   Genes: TV46_RS08270 or TV46_RS04615 or TV46_RS10280 or TV46_RS06445
   MetaNetX MNXR27646

55. 10-methyl-3-hydroxy-dodecanoyl-ACP hydro-lyase, EC 4.2.1.59
   10-methyl-3-hydroxy-dodecanoyl-ACP → 10-methyl-trans-dodec-2-enoyl-ACP + Water  (cytosol)
   MetaNetX MNXR27647

56. 10mtddec2eACP[c][e]:nad[c]P+ oxidoreductase (A-specific), EC 1.3.1.10
   10-methyl-trans-dodec-2-enoyl-ACP + proton + Nicotinamide adenine dinucleotide phosphate - reduced → 10-methyl-dodecanoyl-ACP + Nicotinamide adenine dinucleotide phosphate  (cytosol)
   MetaNetX MNXR27648

57. 10-methyl-dodecanoyl-ACPmalonyl-[acyl-carrier-protein] C-acyltransferase (decarboxylating), EC 2.3.1.41
   10-methyl-dodecanoyl-ACP + proton + Malonyl-[acyl-carrier protein] → 12-methyl-3-oxo-tetra-decanoyl-ACP + acyl carrier protein + Carbon dioxide  (cytosol)
   Genes: (TV46_RS00600 or TV46_RS16320 or TV46_RS08290) and TV46_RS08265
   MetaNetX MNXR47558

58. 12-methyl-3-oxo-tetra-decanoyl-ACPNADP+ oxidoreductase, EC 1.1.1.100
   12-methyl-3-oxo-tetra-decanoyl-ACP + proton + Nicotinamide adenine dinucleotide phosphate - reduced ⇌ 12-methyl-3-hydroxy-tetra-decanoyl-ACP + Nicotinamide adenine dinucleotide phosphate  (cytosol)
   Genes: TV46_RS06445 or TV46_RS10280 or TV46_RS04615 or TV46_RS08270
   MetaNetX MNXR27650

59. 12-methyl-3-hydroxy-tetra-decanoyl-ACP hydro-lyase, EC 4.2.1.59
   12-methyl-3-hydroxy-tetra-decanoyl-ACP → 12-methyl-trans-tetra-dec-2-enoyl-ACP + Water  (cytosol)
   MetaNetX MNXR27651

60. 12-methyl-trans-tetra-dec-2-enoyl-ACPNAD+ oxidoreductase (A-specific), EC 1.3.1.9
   12-methyl-trans-tetra-dec-2-enoyl-ACP + proton + Nicotinamide adenine dinucleotide - reduced → 12-methyl-tetra-decanoyl-ACP + Nicotinamide adenine dinucleotide  (cytosol)
   MetaNetX MNXR27711

61. 12-methyl-tetra-decanoyl-ACPmalonyl-[acyl-carrier-protein] C-acyltransferase (decarboxylating), EC 2.3.1.41
   12-methyl-tetra-decanoyl-ACP + proton + Malonyl-[acyl-carrier protein] → 14-methyl-3-oxo-hexa-decanoyl-ACP + acyl carrier protein + Carbon dioxide  (cytosol)
   Genes: (TV46_RS08290 or TV46_RS00600 or TV46_RS16320) and TV46_RS08265
   MetaNetX MNXR47559

62. 14-methyl-3-oxo-hexa-decanoyl-ACPNADP+ oxidoreductase, EC 1.1.1.100
   14-methyl-3-oxo-hexa-decanoyl-ACP + proton + Nicotinamide adenine dinucleotide phosphate - reduced ⇌ 14-methyl-3-hydroxy-hexa-decanoyl-ACP + Nicotinamide adenine dinucleotide phosphate  (cytosol)
   Genes: TV46_RS10280 or TV46_RS06445 or TV46_RS08270 or TV46_RS04615
   MetaNetX MNXR27654

63. 14-methyl-3-hydroxy-hexa-decanoyl-ACP hydro-lyase, EC 4.2.1.59
   14-methyl-3-hydroxy-hexa-decanoyl-ACP → 14-methyl-trans-hexa-dec-2-enoyl-ACP + Water  (cytosol)
   MetaNetX MNXR27655

64. 14mtpalm2eACP[c][e]:nad[c]P+ oxidoreductase (A-specific), EC 1.3.1.10
   14-methyl-trans-hexa-dec-2-enoyl-ACP + proton + Nicotinamide adenine dinucleotide phosphate - reduced → 14-methyl-hexa-decanoyl-ACP + Nicotinamide adenine dinucleotide phosphate  (cytosol)
   MetaNetX MNXR27656

65. 4-methyl-pentanoyl-ACPmalonyl-[acyl-carrier-protein] C-acyltransferase (decarboxylating), EC 2.3.1.41
   4-methyl-pentanoyl-ACP + proton + Malonyl-[acyl-carrier protein] → 6-methyl-3-oxo-heptanoyl-ACP + acyl carrier protein + Carbon dioxide  (cytosol)
   Genes: TV46_RS08265 and (TV46_RS16320 or TV46_RS00600 or TV46_RS08290)
   MetaNetX MNXR47569

66. 6-methyl-3-oxo-heptanoyl-ACPNADP+ oxidoreductase, EC 1.1.1.100
   6-methyl-3-oxo-heptanoyl-ACP + proton + Nicotinamide adenine dinucleotide phosphate - reduced ⇌ 6-methyl-3-hydroxy-heptanoyl-ACP + Nicotinamide adenine dinucleotide phosphate  (cytosol)
   Genes: TV46_RS06445 or TV46_RS10280 or TV46_RS04615 or TV46_RS08270
   MetaNetX MNXR27688

67. 3-oxoacyl-[acyl-carrier-protein] synthase (n-C6:0), EC 2.3.1.41
   Butyryl-ACP (n-C4:0ACP) + proton + Malonyl-[acyl-carrier protein] → 3-Oxohexanoyl-[acyl-carrier protein] + acyl carrier protein + Carbon dioxide  (cytosol)
   Genes: TV46_RS08265 and (TV46_RS00600 or TV46_RS16320 or TV46_RS08290)
   MetaNetX MNXR81385

68. 3-oxoacyl-[acyl-carrier-protein] reductase (n-C6:0), EC 1.1.1.100
   3-Oxohexanoyl-[acyl-carrier protein] + proton + Nicotinamide adenine dinucleotide phosphate - reduced ⇌ (R)-3-Hydroxyhexanoyl-[acyl-carrier protein] + Nicotinamide adenine dinucleotide phosphate  (cytosol)
   Genes: TV46_RS04615 or TV46_RS08270 or TV46_RS06445 or TV46_RS10280
   MetaNetX MNXR68190

69. 6-methyl-heptanoyl-ACPmalonyl-[acyl-carrier-protein] C-acyltransferase (decarboxylating), EC 2.3.1.41
   6-methyl-heptanoyl-ACP + proton + Malonyl-[acyl-carrier protein] → 8-methyl-3-oxo-nonanoyl-ACP + acyl carrier protein + Carbon dioxide  (cytosol)
   Genes: (TV46_RS08290 or TV46_RS16320 or TV46_RS00600) and TV46_RS08265
   MetaNetX MNXR47570

70. 8-methyl-3-oxo-nonanoyl-ACPNADP+ oxidoreductase, EC 1.1.1.100
   8-methyl-3-oxo-nonanoyl-ACP + proton + Nicotinamide adenine dinucleotide phosphate - reduced ⇌ 8-methyl-3-hydroxy-nonanoyl-ACP + Nicotinamide adenine dinucleotide phosphate  (cytosol)
   Genes: TV46_RS04615 or TV46_RS08270 or TV46_RS06445 or TV46_RS10280
   MetaNetX MNXR27692

71. 3-oxoacyl-[acyl-carrier-protein] synthase (n-C8:0), EC 2.3.1.41
   proton + Hexanoyl-ACP (n-C6:0ACP) + Malonyl-[acyl-carrier protein] → 3-Oxooctanoyl-[acyl-carrier protein] + acyl carrier protein + Carbon dioxide  (cytosol)
   Genes: TV46_RS08265 and (TV46_RS00600 or TV46_RS16320 or TV46_RS08290)
   MetaNetX MNXR81386

72. 3-oxoacyl-[acyl-carrier-protein] reductase (n-C8:0), EC 1.1.1.100
   3-Oxooctanoyl-[acyl-carrier protein] + proton + Nicotinamide adenine dinucleotide phosphate - reduced ⇌ (R)-3-Hydroxyoctanoyl-[acyl-carrier protein] + Nicotinamide adenine dinucleotide phosphate  (cytosol)
   Genes: TV46_RS06445 or TV46_RS10280 or TV46_RS04615 or TV46_RS08270
   MetaNetX MNXR68191

73. 8-methyl-nonanoyl-ACPmalonyl-[acyl-carrier-protein] C-acyltransferase (decarboxylating), EC 2.3.1.41
   8-methyl-nonanoyl-ACP + proton + Malonyl-[acyl-carrier protein] → 10-methyl-3-oxo-undecanoyl-ACP + acyl carrier protein + Carbon dioxide  (cytosol)
   Genes: TV46_RS08265 and (TV46_RS08290 or TV46_RS00600 or TV46_RS16320)
   MetaNetX MNXR47571

74. 10-methyl-3-oxo-undecanoyl-ACPNADP+ oxidoreductase, EC 1.1.1.100
   10-methyl-3-oxo-undecanoyl-ACP + proton + Nicotinamide adenine dinucleotide phosphate - reduced ⇌ 10-methyl-3-hydroxy-undecanoyl-ACP + Nicotinamide adenine dinucleotide phosphate  (cytosol)
   Genes: TV46_RS06445 or TV46_RS10280 or TV46_RS04615 or TV46_RS08270
   MetaNetX MNXR27696

75. 3-hydroxyacyl-CoA ((R)-3-hydroxybutanoyl-CoA), EC 4.2.1.55
   (R)-3-hydroxybutanoyl-CoA(4-) ⇌ crotonoyl-CoA(4-) + Water  (cytosol)
   Genes: TV46_RS02115 or TV46_RS01410
   MetaNetX MNXR154

76. beta-ketoacyl-ACP synthase, EC 2.3.1.41
   Acetyl-ACP + proton + Malonyl-[acyl-carrier protein] → acyl carrier protein + Acetoacetyl-ACP + Carbon dioxide  (cytosol)
   Genes: (TV46_RS08290 or TV46_RS00600 or TV46_RS16320) and TV46_RS08265
   MetaNetX MNXR83172

77. 3-oxoacyl-[acyl-carrier-protein] reductase (n-C4:0), EC 1.1.1.100
   Acetoacetyl-ACP + proton + Nicotinamide adenine dinucleotide phosphate - reduced ⇌ (3R)-3-Hydroxyacyl-[acyl-carrier protein] + Nicotinamide adenine dinucleotide phosphate  (cytosol)
   Genes: TV46_RS10280 or TV46_RS06445 or TV46_RS08270 or TV46_RS04615
   MetaNetX MNXR74285